Organism: Commensalibacter intestini. Proteins placed by automatic annotation (unreviewed entries).

Sub-pathway: 7,8-dihydroneopterin triphosphate from GTP
Step 1 of 1: GTP cyclohydrolase I (EC 3.5.4.16). Genes: folE (HK18_07500, A0A251ZVM2)
  GTP + H2O = 7,8-dihydroneopterin 3'-triphosphate + formate + H(+) [RHEA:17473]

Pathway: 7,8-dihydroneopterin triphosphate biosynthesis (cofactor biosynthesis) in Commensalibacter intestini.
